A KEGG organism pathway
Organism: Nocardioides coralli (Prokaryotes > Bacteria > Actinomycetota > Nocardioides)
The steps and any description are KEGG's general ones. This genome's genes are matched to them by orthology.

## Reactions
* 2-Oxo-3-hydroxy-4-phosphobutanoate <=> O-Phospho-4-hydroxy-L-threonine. O-Phospho-4-hydroxy-L-threonine + 2-Oxoglutarate <=> 2-Oxo-3-hydroxy-4-phosphobutanoate + L-Glutamate (R05085, EC 2.6.1.52). Catalysed by phosphoserine aminotransferase: serC (K6T13_02375).
* Pyridoxine phosphate => Pyridoxal phosphate. Pyridoxine phosphate + Oxygen <=> Hydrogen peroxide + Pyridoxal phosphate (R00278, EC 1.4.3.5). Catalysed by pyridoxamine 5'-phosphate oxidase: pdxH (K6T13_02420).
* D-Ribose 5-phosphate + D-Glyceraldehyde 3-phosphate + L-Glutamine => Pyridoxal phosphate. D-Ribose 5-phosphate + D-Glyceraldehyde 3-phosphate + L-Glutamine <=> Pyridoxal phosphate + L-Glutamate + 3 H2O + Orthophosphate (R10089, EC 4.3.3.6). Catalysed by pyridoxal 5'-phosphate synthase pdxS subunit: pdxS (K6T13_07450); pyridoxal 5'-phosphate synthase pdxT subunit: pdxT (K6T13_07470).
* O-Phospho-4-hydroxy-L-threonine => 4-Hydroxy-L-threonine. O-Phospho-4-hydroxy-L-threonine + H2O <=> 4-Hydroxy-L-threonine + Orthophosphate (R05086, EC 4.2.3.1). Catalysed by threonine synthase: thrC (K6T13_05750), thrC (K6T13_14770).
* Pyridoxal => Pyridoxal phosphate. ATP + Pyridoxal <=> ADP + Pyridoxal phosphate (R00174, EC 2.7.1.35). Catalysed by pyridoxine kinase: pdxY (K6T13_14845).
* Pyridoxine <=> Pyridoxal. Pyridoxine + Oxygen <=> Pyridoxal + Hydrogen peroxide (R01711, EC 1.4.3.5). Catalysed by pyridoxamine 5'-phosphate oxidase: pdxH.
* Pyridoxine => Pyridoxine phosphate. ATP + Pyridoxine <=> ADP + Pyridoxine phosphate (R01909, EC 2.7.1.35). Catalysed by pyridoxine kinase: pdxY.
* Pyridoxamine phosphate => Pyridoxal phosphate. Pyridoxamine phosphate + H2O + Oxygen <=> Pyridoxal phosphate + Ammonia + Hydrogen peroxide (R00277, EC 1.4.3.5). Catalysed by pyridoxamine 5'-phosphate oxidase: pdxH.
* Pyridoxamine <=> Pyridoxal. Pyridoxamine + H2O + Oxygen <=> Pyridoxal + Ammonia + Hydrogen peroxide (R01710, EC 1.4.3.5). Catalysed by pyridoxamine 5'-phosphate oxidase: pdxH.
* Pyridoxamine => Pyridoxamine phosphate. ATP + Pyridoxamine <=> ADP + Pyridoxamine phosphate (R02493, EC 2.7.1.35). Catalysed by pyridoxine kinase: pdxY.

This pathway is Vitamin B6 metabolism - Nocardioides coralli.
KEGG pathway ncq00750
Class: Metabolism > Metabolism of cofactors and vitamins

## Modules complete in this genome
* Pyridoxal phosphate biosynthesis, R5P + glyceraldehyde-3P + glutamine => pyridoxal-P (M00916)
